# Taurine and hypotaurine metabolism - Moraxella nasibovis
KEGG pathway mnj00430
Organism: Moraxella nasibovis (Prokaryotes > Bacteria > other Gammaproteobacteria > Moraxella)
The steps and any description are KEGG's general ones. This genome's genes are matched to them by orthology.
Class: Metabolism > Metabolism of other amino acids

## Reactions
  Acetyl phosphate <=> Acetate. ATP + Acetate <=> ADP + Acetyl phosphate (R00315, EC 2.7.2.1). Catalysed by acetate kinase: LU290_02225.
  L-Glutamate => 2-Oxoglutarate. L-Glutamate + NAD+ + H2O <=> 2-Oxoglutarate + Ammonia + NADH + H+ (R00243, EC 1.4.1.2). Catalysed by glutamate dehydrogenase: LU290_04565.
  Taurine => Aminoacetaldehyde + Sulfite. Taurine + 2-Oxoglutarate + Oxygen <=> Sulfite + Aminoacetaldehyde + Succinate + CO2 (R05320, EC 1.14.11.17). Catalysed by taurine dioxygenase: tauD (LU290_00755).
